XMP biosynthesis via de novo pathway in Solilutibacter pythonis

Class: Purine metabolism. Proteins placed by automatic annotation (unreviewed entries).

Sub-pathway: XMP from IMP
Step 1 of 1: IMP dehydrogenase (EC 1.1.1.205). Genes: guaB (EBB59_00735, A0A3M2I6K7)
  IMP + NAD(+) + H2O = XMP + NADH + H(+) [RHEA:11708]
